EMBL GEMs Streptomyces rimosus subsp rimosus NRRL ISP 5260: Murein Biosynthesis
Organism: Streptomyces rimosus subsp rimosus NRRL ISP 5260
12 reactions and 10 genes.
The model file names no subsystems; reactions are grouped by the subsystem or pathway that their identifiers have in BiGG, VMH, KEGG or MetaCyc, so a group may be only a fragment of its pathway.

- N-Acetyl-D-mannosamine + H2O + Phosphoenolpyruvate => N-Acetylneuraminate + Phosphate in the cytosol. N-Acetylneuraminate pyruvate-lyase (EC 2.5.1.56), encoded by WP_003985098.1.
- H2O + Two linked disacharide pentapeptide and tripeptide murein units (uncrosslinked, middle of chain) => D-Alanine + Two linked disacharide tetrapeptide and tripeptide murein units (uncrosslinked, middle of chain) in the periplasm. Murein D,D-carboxypeptidase (murein5p3p) (periplasm) (EC 3.4.16.4), encoded by WP_003979906.1 or WP_003980274.1 or WP_004571926.1.
- H2O + Two linked disacharide tetrapeptide and tripeptide murein units (uncrosslinked, middle of chain) => D-Alanine + Two linked disacharide tripeptide murein units (uncrosslinked, middle of chain) in the periplasm. Murein L,D-carboxypeptidase (murein4p3p) (periplasm) (EC 3.4.17.13), no gene assigned.
- 2 Undecaprenyl-diphospho-N-acetylmuramoyl-(N-acetylglucosamine)-L-ala-D-glu-meso-2,6-diaminopimeloyl-D-ala-D-ala [cytosol] => 2 H+ [cytosol] + 2 Undecaprenyl diphosphate [cytosol] + Two linked disacharide pentapeptide murein units (uncrosslinked, middle of chain) [periplasm]. Murein polymerizing transglycosylase, encoded by WP_003980489.1 or WP_003981540.1 or WP_003983251.1 or WP_078586907.1 or (WP_003978879.1 and WP_003983251.1).
- Two linked disacharide pentapeptide murein units (uncrosslinked, middle of chain) => D-Alanine + Two disacharide linked murein units, pentapeptide crosslinked tetrapeptide (A2pm->D-ala) (middle of chain) in the periplasm. Murein crosslinking transpeptidase 1A:(A2pm->D-ala) (periplasm), encoded by WP_003980489.1 or WP_003983251.1 or WP_003985185.1.
- H2O + Two disacharide linked murein units, pentapeptide crosslinked tetrapeptide (A2pm->D-ala) (middle of chain) => D-Alanine + Two disacharide linked murein units, tetrapeptide corsslinked tetrapeptide (A2pm->D-ala) (middle of chain) in the periplasm. Murein D,D-carboxypeptidase (murein5px4p) (periplasm) (EC 3.4.16.4), encoded by WP_003979906.1 or WP_003980274.1 or WP_004571926.1.
- Two linked disacharide pentapeptide murein units (uncrosslinked, middle of chain) => D-Alanyl-D-alanine + Two disacharide linked murein units, pentapeptide corsslinked tripeptide (A2pm->A2pm) (middle of chain) in the periplasm. Murein crosslinking transpeptidase 1B:(A2pm->A2pm) (periplasm), encoded by WP_003980489.1 or WP_003983251.1 or WP_003985185.1.
- H2O + Two linked disacharide pentapeptide murein units (uncrosslinked, middle of chain) => D-Alanine + Two linked disacharide pentapeptide and tetrapeptide murein units (uncrosslinked, middle of chain) in the periplasm. Murein D,D-carboxypeptidase (murein5p5p) (periplasm) (EC 3.4.16.4), encoded by WP_003979906.1 or WP_003980274.1 or WP_004571926.1.
- H2O + Two linked disacharide pentapeptide and tetrapeptide murein units (uncrosslinked, middle of chain) => D-Alanine + Two linked disacharide tetrapeptide murein units (uncrosslinked, middle of chain) in the periplasm. Murein D,D-carboxypeptidase (murein5p4p) (periplasm) (EC 3.4.16.4), encoded by WP_003979906.1 or WP_003980274.1 or WP_004571926.1.
- Undecaprenyl-diphospho-N-acetylmuramoyl-(N-acetylglucosamine)-L-ala-D-glu-meso-2,6-diaminopimeloyl-D-ala-D-ala [cytosol] + Two linked disacharide pentapeptide murein units (uncrosslinked, middle of chain) [periplasm] => H+ [cytosol] + Undecaprenyl diphosphate [cytosol] + Three linked disacharide pentapeptide murein units (uncrosslinked, middle of chain) [periplasm]. Murein polymerizing transglycosylase 2 (three linked units), encoded by WP_003980489.1 or WP_003983251.1 or (WP_003978879.1 and WP_003983251.1).
- Three linked disacharide pentapeptide murein units (uncrosslinked, middle of chain) => 2 D-Alanine + Three disacharide linked murein units (pentapeptide crosslinked tetrapeptide (A2pm->D-ala) tetrapeptide corsslinked tetrapeptide (A2pm->D-ala)) (middle of chain) in the periplasm. Murein crosslinking transpeptidase 1A:(A2pm->D-ala) (periplasm), encoded by WP_003980489.1 or WP_003983251.1 or WP_003985185.1.
- H2O + Three disacharide linked murein units (pentapeptide crosslinked tetrapeptide (A2pm->D-ala) tetrapeptide corsslinked tetrapeptide (A2pm->D-ala)) (middle of chain) => D-Alanine + Three disacharide linked murein units (tetrapeptide crosslinked tetrapeptide (A2pm->D-ala) & tetrapeptide corsslinked tetrapeptide (A2pm->D-ala)) (middle of chain) in the periplasm. Murein D,D-carboxypeptidase (murein5px4px4p) (periplasm) (EC 3.4.16.4), encoded by WP_003979906.1 or WP_003980274.1 or WP_004571926.1.